Riboflavin biosynthesis in Streptomyces afghaniensis 772

Class: Cofactor biosynthesis. Proteins placed by automatic annotation (unreviewed entries).

Sub-pathway: 2-hydroxy-3-oxobutyl phosphate from D-ribulose 5-phosphate
Step 1 of 1: 3,4-dihydroxy-2-butanone-4-phosphate synthase (EC 4.1.99.12); GTP cyclohydrolase II (EC 3.5.4.25). Genes: ribBA (STAFG_4621, S4MNR0)
  D-ribulose 5-phosphate = (2S)-2-hydroxy-3-oxobutyl phosphate + formate + H(+) [RHEA:18457]
  GTP + 4 H2O = 2,5-diamino-6-hydroxy-4-(5-phosphoribosylamino)-pyrimidine + formate + 2 phosphate + 3 H(+) [RHEA:23704]

Sub-pathway: 5-amino-6-(D-ribitylamino)uracil from GTP
Step 1 of 4: GTP cyclohydrolase II (EC 3.5.4.25). Genes: ribA (STAFG_1465, S4MZA4), ribA (STAFG_5472, S4NGH8)
  GTP + 4 H2O = 2,5-diamino-6-hydroxy-4-(5-phosphoribosylamino)-pyrimidine + formate + 2 phosphate + 3 H(+) [RHEA:23704]
Step 2 of 4: diaminohydroxyphosphoribosylaminopyrimidine deaminase (EC 3.5.4.26); 5-amino-6-(5-phosphoribosylamino)uracil reductase (EC 1.1.1.193). Genes: STAFG_1467 (S4N2N4)
  2,5-diamino-6-hydroxy-4-(5-phosphoribosylamino)-pyrimidine + H2O + H(+) = 5-amino-6-(5-phospho-D-ribosylamino)uracil + NH4(+) [RHEA:21868]
  5-amino-6-(5-phospho-D-ribitylamino)uracil + NADP(+) = 5-amino-6-(5-phospho-D-ribosylamino)uracil + NADPH + H(+) [RHEA:17845]

Sub-pathway: riboflavin from 2-hydroxy-3-oxobutyl phosphate and 5-amino-6-(D-ribitylamino)uracil
Step 1 of 2: 6,7-dimethyl-8-ribityllumazine synthase (EC 2.5.1.78). Genes: ribH (STAFG_4620, S4MS11)
  (2S)-2-hydroxy-3-oxobutyl phosphate + 5-amino-6-(D-ribitylamino)uracil = 6,7-dimethyl-8-(1-D-ribityl)lumazine + phosphate + 2 H2O + H(+) [RHEA:26152]
